EMBL GEMs Ornithinibacillus halophilus IBRC M 10683: Nitrogen metabolism
Organism: Ornithinibacillus halophilus IBRC M 10683
5 reactions and 4 genes.
The model file names no subsystems; reactions are grouped by the subsystem or pathway that their identifiers have in BiGG, VMH, KEGG or MetaCyc, so a group may be only a fragment of its pathway.

reaction | equation | compartment | EC | gene rule | PMID
Allantoinase | Allantoin + H2O => Allantoate + H+ | cytosol | 3.5.2.5 | WP_072889131.1 or WP_072891902.1 or WP_072891903.1 | -
Carbamate kinase | ATP + CO2 + Ammonium <=> ADP + Carbamoyl phosphate + 2 H+ | cytosol | 2.7.2.2 | WP_072892007.1 | -
Nitrite Reductase (Ubiquinole-8, periplasm) | 3 Ubiquinol-8 [cytosol] + 2 H+ [periplasm] + Nitrite [periplasm] => 3 Ubiquinone-8 [cytosol] + 2 H2O [periplasm] + Ammonium [periplasm] | several | - | - | -
Nitrite Reductase (Menaquinole-8, periplasm) | 3 Menaquinol 8 [cytosol] + 2 H+ [periplasm] + Nitrite [periplasm] => 3 Menaquinone 8 [cytosol] + 2 H2O [periplasm] + Ammonium [periplasm] | several | - | - | -
Oxamate transcarbamoylase | Oxalureate + Phosphate => Carbamoyl phosphate + Oxamate | cytosol | 2.1.3.5 | - | -